Oxidative phosphorylation in Paenibacillus larvae subsp. larvae DSM 25430

Class: Energy metabolism. Proteins placed by automatic annotation (unreviewed entries).

Member: cytochrome-c oxidase (EC 7.1.1.9). Genes: ctaD (ERIC2_c05750, V9W468)
  4 Fe(II)-[cytochrome c] + O2 + 8 H(+)(in) = 4 Fe(III)-[cytochrome c] + 2 H2O + 4 H(+)(out) [RHEA:11436]
Member: cytochrome-c oxidase (EC 7.1.1.9). Genes: qoxB (ERIC2_c37930, V9WEG1)
  4 Fe(II)-[cytochrome c] + O2 + 8 H(+)(in) = 4 Fe(III)-[cytochrome c] + 2 H2O + 4 H(+)(out) [RHEA:11436]
  2 a quinol + O2 = 2 a quinone + 2 H2O [RHEA:55376]
